# Peptidoglycan biosynthesis - Pseudomonas oryzihabitans PRS08-11306
KEGG pathway ppsl00550
Organism: Pseudomonas oryzihabitans PRS08-11306 (Prokaryotes > Bacteria > other Gammaproteobacteria > Pseudomonas)
Derived from the reference map by orthology, which does not show that the pathway is active here.
Class: Metabolism > Glycan biosynthesis and metabolism

[Reactions]
  UDP-N-acetyl-alpha-D-glucosamine => UDP-N-acetyl-3-(1-carboxyvinyl)-D-glucosamine. Phosphoenolpyruvate + UDP-N-acetyl-alpha-D-glucosamine <=> UDP-N-acetyl-3-(1-carboxyvinyl)-D-glucosamine + Orthophosphate (R00660, EC 2.5.1.7). Catalysed by UDP-N-acetylglucosamine 1-carboxyvinyltransferase: BJP27_20800.
  UDP-N-acetyl-3-(1-carboxyvinyl)-D-glucosamine => UDP-N-acetylmuramate. UDP-N-acetylmuramate + NAD+ <=> UDP-N-acetyl-3-(1-carboxyvinyl)-D-glucosamine + NADH + H+ (R03191, EC 1.3.1.98). Catalysed by UDP-N-acetylmuramate dehydrogenase: BJP27_08160.
  UDP-N-acetylmuramate => UDP-N-acetylmuramoyl-L-alanine. ATP + UDP-N-acetylmuramate + L-Alanine <=> ADP + Orthophosphate + UDP-N-acetylmuramoyl-L-alanine (R03193, EC 6.3.2.8). Catalysed by UDP-N-acetylmuramate--alanine ligase: BJP27_08865.
  UDP-N-acetylmuramoyl-L-alanine => UDP-N-acetylmuramoyl-L-alanyl-D-glutamate. ATP + UDP-N-acetylmuramoyl-L-alanine + D-Glutamate <=> ADP + Orthophosphate + UDP-N-acetylmuramoyl-L-alanyl-D-glutamate (R02783, EC 6.3.2.9). Catalysed by UDP-N-acetylmuramoylalanine--D-glutamate ligase: murD (BJP27_08880).
  UDP-N-acetylmuramoyl-L-alanyl-gamma-D-glutamyl-L-lysine + D-Alanyl-D-alanine => UDPMurNAc(oyl-L-Ala-D-gamma-Glu-L-Lys-D-Ala-D-Ala). ATP + UDP-N-acetylmuramoyl-L-alanyl-gamma-D-glutamyl-L-lysine + D-Alanyl-D-alanine <=> ADP + Orthophosphate + UDPMurNAc(oyl-L-Ala-D-gamma-Glu-L-Lys-D-Ala-D-Ala) (R04573, EC 6.3.2.10). Catalysed by UDP-N-acetylmuramoyl-tripeptide--D-alanyl-D-alanine ligase: BJP27_08890.
  UDPMurNAc(oyl-L-Ala-D-gamma-Glu-L-Lys-D-Ala-D-Ala) + di-trans,poly-cis-Undecaprenyl phosphate => MurAc(oyl-L-Ala-D-gamma-Glu-L-Lys-D-Ala-D-Ala)-diphospho-undecaprenol. UDPMurNAc(oyl-L-Ala-D-gamma-Glu-L-Lys-D-Ala-D-Ala) + di-trans,poly-cis-Undecaprenyl phosphate <=> UMP + MurAc(oyl-L-Ala-D-gamma-Glu-L-Lys-D-Ala-D-Ala)-diphospho-undecaprenol (R05629, EC 2.7.8.13). Catalysed by phospho-N-acetylmuramoyl-pentapeptide-transferase: BJP27_08885.
  MurAc(oyl-L-Ala-D-gamma-Glu-L-Lys-D-Ala-D-Ala)-diphospho-undecaprenol => Undecaprenyl-diphospho-N-acetylmuramoyl-(N-acetylglucosamine)-L-alanyl-gamma-D-glutamyl-L-lysyl-D-alanyl-D-alanine. MurAc(oyl-L-Ala-D-gamma-Glu-L-Lys-D-Ala-D-Ala)-diphospho-undecaprenol + UDP-N-acetyl-alpha-D-glucosamine <=> Undecaprenyl-diphospho-N-acetylmuramoyl-(N-acetylglucosamine)-L-alanyl-gamma-D-glutamyl-L-lysyl-D-alanyl-D-alanine + UDP (R05662, EC 2.4.1.227). Catalysed by UDP-N-acetylglucosamine--N-acetylmuramyl-(pentapeptide) pyrophosphoryl-undecaprenol N-acetylglucosamine transferase: BJP27_08870.
  UDP-N-acetylmuramoyl-L-alanyl-D-glutamate => UDP-N-acetylmuramoyl-L-alanyl-gamma-D-glutamyl-meso-2,6-diaminopimelate. ATP + UDP-N-acetylmuramoyl-L-alanyl-D-glutamate + meso-2,6-Diaminoheptanedioate <=> ADP + Orthophosphate + UDP-N-acetylmuramoyl-L-alanyl-gamma-D-glutamyl-meso-2,6-diaminopimelate (R02788, EC 6.3.2.13). Catalysed by UDP-N-acetylmuramoyl-L-alanyl-D-glutamate--2,6-diaminopimelate ligase: BJP27_08895.
  UDP-N-acetylmuramoyl-L-alanyl-gamma-D-glutamyl-meso-2,6-diaminopimelate + D-Alanyl-D-alanine => UDP-N-acetylmuramoyl-L-alanyl-D-glutamyl-6-carboxy-L-lysyl-D-alanyl-D-alanine. ATP + UDP-N-acetylmuramoyl-L-alanyl-gamma-D-glutamyl-meso-2,6-diaminopimelate + D-Alanyl-D-alanine <=> ADP + Orthophosphate + UDP-N-acetylmuramoyl-L-alanyl-D-glutamyl-6-carboxy-L-lysyl-D-alanyl-D-alanine (R04617, EC 6.3.2.10). Catalysed by UDP-N-acetylmuramoyl-tripeptide--D-alanyl-D-alanine ligase: BJP27_08890.
  UDP-N-acetylmuramoyl-L-alanyl-D-glutamyl-6-carboxy-L-lysyl-D-alanyl-D-alanine + di-trans,poly-cis-Undecaprenyl phosphate => Undecaprenyl-diphospho-N-acetylmuramoyl-L-alanyl-D-glutamyl-meso-2,6-diaminopimeloyl-D-alanyl-D-alanine. UDP-N-acetylmuramoyl-L-alanyl-D-glutamyl-6-carboxy-L-lysyl-D-alanyl-D-alanine + di-trans,poly-cis-Undecaprenyl phosphate <=> UMP + Undecaprenyl-diphospho-N-acetylmuramoyl-L-alanyl-D-glutamyl-meso-2,6-diaminopimeloyl-D-alanyl-D-alanine (R05630, EC 2.7.8.13). Catalysed by phospho-N-acetylmuramoyl-pentapeptide-transferase: BJP27_08885.
  Undecaprenyl-diphospho-N-acetylmuramoyl-L-alanyl-D-glutamyl-meso-2,6-diaminopimeloyl-D-alanyl-D-alanine => Undecaprenyl-diphospho-N-acetylmuramoyl-(N-acetylglucosamine)-L-alanyl-D-glutamyl-meso-2,6-diaminopimeloyl-D-alanyl-D-alanine. Undecaprenyl-diphospho-N-acetylmuramoyl-L-alanyl-D-glutamyl-meso-2,6-diaminopimeloyl-D-alanyl-D-alanine + UDP-N-acetyl-alpha-D-glucosamine <=> Undecaprenyl-diphospho-N-acetylmuramoyl-(N-acetylglucosamine)-L-alanyl-D-glutamyl-meso-2,6-diaminopimeloyl-D-alanyl-D-alanine + UDP (R05032, EC 2.4.1.227). Catalysed by UDP-N-acetylglucosamine--N-acetylmuramyl-(pentapeptide) pyrophosphoryl-undecaprenol N-acetylglucosamine transferase: BJP27_08870.
  UDP-N-acetyl-3-(1-carboxyvinyl)-D-glucosamine => UDP-N-acetylmuramate. UDP-N-acetylmuramate + NADP+ <=> UDP-N-acetyl-3-(1-carboxyvinyl)-D-glucosamine + NADPH + H+ (R03192, EC 1.3.1.98). Catalysed by UDP-N-acetylmuramate dehydrogenase: BJP27_08160.
  D-Alanine <=> D-Alanyl-D-alanine. ATP + 2 D-Alanine <=> ADP + Orthophosphate + D-Alanyl-D-alanine (R01150, EC 6.3.2.4). Catalysed by D-alanine-D-alanine ligase: BJP27_11430.
  trans,trans-Farnesyl diphosphate => di-trans,poly-cis-Undecaprenyl diphosphate. trans,trans-Farnesyl diphosphate + 8 Isopentenyl diphosphate <=> di-trans,poly-cis-Undecaprenyl diphosphate + 8 Diphosphate (R06447, EC 2.5.1.31). Catalysed by undecaprenyl diphosphate synthase: BJP27_20885.
  di-trans,poly-cis-Undecaprenyl diphosphate => di-trans,poly-cis-Undecaprenyl phosphate. di-trans,poly-cis-Undecaprenyl diphosphate + H2O <=> di-trans,poly-cis-Undecaprenyl phosphate + Orthophosphate (R05627, EC 3.6.1.27). Catalysed by undecaprenyl-diphosphatase: BJP27_02680, BJP27_12165.

[Other genes on the map]
  BJP27_17660: monofunctional biosynthetic peptidoglycan transglycosylase [K03814; EC 2.4.99.28]
  BJP27_17505: peptidase [K05366; EC 2.4.99.28, 3.4.16.4]
  BJP27_16400: penicillin-binding protein 1B [K05365; EC 2.4.99.28, 3.4.16.4]
  BJP27_08875: putative lipid II flippase FtsW [K03588; EC 2.4.99.28]
  BJP27_19950: rod shape-determining protein RodA [K05837; EC 2.4.99.28]
  BJP27_19945: penicillin-binding protein 2 [K05515; EC 3.4.16.4]
  BJP27_08900: cell division protein [K03587; EC 3.4.16.4]
  BJP27_13025: cell division protein [K03587; EC 3.4.16.4]
  BJP27_03360: serine-type D-Ala-D-Ala carboxypeptidase [K07258; EC 3.4.16.4]
  BJP27_19965: serine-type D-Ala-D-Ala carboxypeptidase [K07258; EC 3.4.16.4]
  BJP27_22455: D-alanyl-D-alanine carboxypeptidase/D-alanyl-D-alanine-endopeptidase [K07259; EC 3.4.16.4, 3.4.21.-]
